L-asparagine degradation I

Organism: Brassica rapa ssp. Pekinensis
Source: ChinesecabbageCyc enzyme list, placed on PMN pathways by enzyme name (computationally predicted pathway/genome database)

Identifier: ASPARAGINE-DEG1-PWY
Pathway class: L-asparagine Degradation
Evidence in the reference record: experimental

Summary (from the reference record of this pathway):
Asparagine is the first amino acid discovered in plants. It is the major nitrogen transport and storage compound. In plants, asparagine is further metabolized in two routes, via asparaginase (see asparagine degradation I) or asparagine aminotransferase (see asparagine degradation II). Studies in pea suggested that the predominant route differs in different tissues. The asparaginase pathway predominates in seeds, whereas the aminotransferase pathway predominates in leaves. In the asparaginase pathway, as depicted here, asparagine is deaminated to release aspartate and ammonia. The liberated ammonia is reassimilated and utilized in synthesis of all nitrogen-containing-compounds of the cell and in particular the amino acids. In plants, there is no evidence that the other product aspartate is further metabolized to phosphoenolpyruvate as depicted in the MetaCyc human pathway (asparagine degradation I).

Reaction steps:
1. L-asparagine + H2O => L-aspartate + ammonium (EC 3.5.1.38, 3.5.1.1; ASPARAGHYD-RXN; location: periplasm (sensu Gram-negative Bacteria), cytosol)
   enzyme: L-asparaginase, encoded by BRAA03G044970.3.5C
   enzyme: asparaginase, encoded by BRAA10G030400.3.5C, BRAA10G030410.3.5C, BRAA05G032020.3.5C, BRAA01G037360.3.5C, BRAA09G000480.3.5C

Genes (6): BRAA03G044970.3.5C, BRAA10G030400.3.5C, BRAA10G030410.3.5C, BRAA05G032020.3.5C, BRAA01G037360.3.5C, BRAA09G000480.3.5C
